EMBL GEMs Bacillus halosaccharovorans DSM 25387: Membrane bioenergetics
Organism: Bacillus halosaccharovorans DSM 25387
5 reactions and 11 genes.
The model file names no subsystems; reactions are grouped by the subsystem or pathway that their identifiers have in BiGG, VMH, KEGG or MetaCyc, so a group may be only a fragment of its pathway.

1. FMN reductase  NADPH dependent (FMNRy)
   FMN + H+ + Nicotinamide adenine dinucleotide phosphate - reduced -> Nicotinamide adenine dinucleotide phosphate + Flavin mononucleotide reduced  (cytosol)
   Genes: WP_078432066.1

2. Menaquinol oxidase  71 protons (CYTB_B2)
   2 H+ [cytosol] + 0.5 O2 [cytosol] + Menaquinol 7 [cytosol] -> H2O [cytosol] + 2 H+ [extracellular space] + Menaquinone 7 [cytosol]
   Genes: WP_078432235.1 and WP_078432236.1

3. NADH dehydrogenase  Menaquinone 7  no proton (NADH4)
   H+ + Nicotinamide adenine dinucleotide - reduced + Menaquinone 7 -> Nicotinamide adenine dinucleotide + Menaquinol 7  (cytosol)
   Genes: WP_078431291.1 or WP_078431296.1

4. Menauinol oxidase  72 protons (CYTB_B3)
   4 H+ [cytosol] + 0.5 O2 [cytosol] + Menaquinol 7 [cytosol] -> H2O [cytosol] + 4 H+ [extracellular space] + Menaquinone 7 [cytosol]
   Genes: WP_078432068.1 and WP_078432069.1 and WP_078432070.1 and WP_078432071.1

5. Nitrate reductase (NTR3B)
   2 H+ [cytosol] + Nitrate [cytosol] + Menaquinol 7 [cytosol] -> H2O [cytosol] + Nitrite [cytosol] + 2 H+ [extracellular space] + Menaquinone 7 [cytosol]
   Genes: WP_078432084.1 and WP_078432085.1